Aflatoxin biosynthesis in Aspergillus flavus (strain ATCC 200026 / FGSC A1120 / NRRL 3357 / JCM 12722 / SRRC 167)
Subsystem of Path2Models BMID000000140753, a genome-scale metabolic model of Aspergillus flavus (strain ATCC 200026 / FGSC A1120 / NRRL 3357 / JCM 12722 / SRRC 167). It holds 1 reaction and 1 gene.
The model assigns no subsystems; reactions are grouped by the KEGG pathway of their KEGG reaction, so a group may be only a fragment of its pathway. Arrows are two-way because the pipeline did not curate directions.

1. Acetyl-CoA:carbon-dioxide ligase (ADP-forming) (MNXR358_i), EC 6.4.1.2
   H(+) + malonyl-CoA(5-) + ADP + phosphate <=> acetyl-CoA(4-) + ATP + bicarbonate  (intracellular)
   Genes: AFLA_046360
   KEGG R00742